Organism: Candidatus Purcelliella pentastirinorum. Proteins placed by automatic annotation (unreviewed entries).

Sub-pathway: FMN from riboflavin (ATP route)
Step 1 of 1: riboflavin kinase (EC 2.7.1.26); FAD synthase (EC 2.7.7.2). Genes: C9I82_087 (A0A346DZB0)
  riboflavin + ATP = FMN + ADP + H(+) [RHEA:14357]
  FMN + ATP + H(+) = FAD + diphosphate [RHEA:17237]

Pathway: FMN biosynthesis (cofactor biosynthesis) in Candidatus Purcelliella pentastirinorum.
